Carbohydrate-active enzymes of one genome, by CAZy family (locus or protein name [GenBank protein]).
Glycoside Hydrolases (GH) in 36 proteins; GlycosylTransferases (GT) in 24 proteins; Polysaccharide Lyases (PL) in 2 proteins; Carbohydrate Esterases (CE) in 3 proteins; Carbohydrate-Binding Modules (CBM) in 5 proteins

GH1
  NCTC3858_00971 (BglC) [SQG46222.1]
  NCTC3858_00301 (Bglh_1) [SQG45583.1]
  NCTC3858_00946 (Bglh_3) [SQG46197.1]
  NCTC3858_00299 (Gmud_1) [SQG45581.1]
  NCTC3858_00416 (Bglh_2) [SQG45694.1]
  NCTC3858_01019 (Bglh_6) [SQG46269.1]
  NCTC3858_00943 (Bgla_1) [SQG46194.1]
  NCTC3858_01758 (Bgla_2) [SQG46981.1]
  NCTC3858_00950 (Bglh_4) [SQG46201.1]
  NCTC3858_00912 (LacG) [SQG46163.1]
  NCTC3858_00996 (Bglh_5) [SQG46246.1]
  NCTC3858_01622 (Lacg1) [SQG46848.1]
  NCTC3858_01712 (Gmud_2) [SQG46935.1]
GH2
  NCTC3858_01323 (UidA) [SQG46566.1]
GH3
  NCTC3858_01314 (Nag3_1) [SQG46557.1]
  NCTC3858_01315 (Nag3_2) [SQG46558.1]
GH4
  NCTC3858_00918 (ChbF) [SQG46169.1]
GH13
  NCTC3858_00650 (AmyS) [SQG45912.1]
  NCTC3858_00349 (DexB) [SQG45629.1]
  NCTC3858_01943 (TreA) [SQG47164.1]
GH23
  NCTC3858_00984 [SQG46234.1]
GH25
  NCTC3858_00712 [SQG45972.1]
GH32
  NCTC3858_01717 (ScrB) [SQG46940.1]
  NCTC3858_00414 (SacA) [SQG45692.1]
GH35
  NCTC3858_00068 (BgA) [SQG45368.1]
GH73
  NCTC3858_01680 (LytG) [SQG46904.1]
  NCTC3858_00871 [SQG46124.1]
  NCTC3858_00870 (Mur1.1) [SQG46123.1]
GH77
  NCTC3858_01266 (MalM) [SQG46509.1]
GH79
  NCTC3858_01317 (fragment) [SQG46560.1]
GH88
  NCTC3858_01497 (UgL) [SQG46738.1]
GH170
  NCTC3858_00647 [SQG45909.1]
GHnc
  NCTC3858_02008 (IsaA) [SQG47229.1]
GT2
  NCTC3858_00813 (SpsA) [SQG46069.1]
  NCTC3858_00638 (CsbB) [SQG45900.1]
  NCTC3858_00819 [SQG46075.1]
  NCTC3858_01150 (HyaD) [SQG46394.1]
  NCTC3858_01154 [SQG46398.1]
GT4
  NCTC3858_00812 [SQG46068.1]
  NCTC3858_00652 (MgtA) [SQG45914.1]
  NCTC3858_00816 [SQG46072.1]
  NCTC3858_00651 [SQG45913.1]
GT5
  NCTC3858_00777 (GlgA) [SQG46033.1]
GT14
  NCTC3858_01152 (EpsK) (fragment) [SQG46396.1]
GT28
  NCTC3858_01411 (MurG) [SQG46652.1]
GT35
  NCTC3858_01265 (Glgp_6) [SQG46508.1]
  NCTC3858_00780 (Glgp_3) (fragment) [SQG46036.1]
  NCTC3858_00779 (Glgp_2) (fragment) [SQG46035.1]
  NCTC3858_00781 (Glgp_4) (fragment) [SQG46037.1]
  NCTC3858_00778 (Glgp_1) (fragment) [SQG46034.1]
  NCTC3858_00782 (Glgp_5) (fragment) [SQG46038.1]
GT51
  NCTC3858_00151 (Pbp1B) [SQG45434.1]
  NCTC3858_01918 (Pbp2A) [SQG47140.1]
  NCTC3858_01582 (Pbp1A) [SQG46809.1]
GT101
  NCTC3858_01149 (Galt1) [SQG46393.1]
GT119
  NCTC3858_00717 (FtsW) [SQG45977.1]
  NCTC3858_00760 (RodA) [SQG46018.1]
PL12
  NCTC3858_01493 [SQG46734.1]
CE4
  NCTC3858_01336 [SQG46579.1]
CE7
  NCTC3858_01837 (CaH) [SQG47060.1]
CE9
  NCTC3858_01617 (NagA) [SQG46843.1]
CBM41+CBM48+GH13
  NCTC3858_00773 (AmyX) [SQG46029.1]
CBM48+GH13
  NCTC3858_00774 (GlgB) [SQG46030.1]
CBM66+GH32+CBM66
  NCTC3858_00226 (Frua_1) [SQG45508.1]
CBM70+PL8
  NCTC3858_01491 (HylB) [SQG46732.1]

The entry described above is Streptococcus uberis NCTC3858.